Chorismate biosynthesis in Rehaibacterium terrae

Class: Metabolic intermediate biosynthesis. Proteins placed by automatic annotation (unreviewed entries).

Sub-pathway: chorismate from D-erythrose 4-phosphate and phosphoenolpyruvate
Step 2 of 7: 3-dehydroquinate synthase (EC 4.2.3.4). Genes: aroB (HNQ58_001834, A0A7W7Y0M6)
  7-phospho-2-dehydro-3-deoxy-D-arabino-heptonate = 3-dehydroquinate + phosphate [RHEA:21968]
Step 3 of 7: 3-dehydroquinate dehydratase (EC 4.2.1.10). Genes: aroQ (HNQ58_001341, A0A7W7XZS7)
  3-dehydroquinate = 3-dehydroshikimate + H2O [RHEA:21096]
Step 4 of 7: shikimate dehydrogenase (NADP(+)) (EC 1.1.1.25). Genes: aroE (HNQ58_000067, A0A7W7XXJ2)
  shikimate + NADP(+) = 3-dehydroshikimate + NADPH + H(+) [RHEA:17737]
Step 5 of 7: shikimate kinase (EC 2.7.1.71). Genes: aroK (HNQ58_001833, A0A7W7Y0N5)
  shikimate + ATP = 3-phosphoshikimate + ADP + H(+) [RHEA:13121]
Step 6 of 7: 3-phosphoshikimate 1-carboxyvinyltransferase (EC 2.5.1.19). Genes: aroA (HNQ58_000769, A0A7W7XYQ4)
  3-phosphoshikimate + phosphoenolpyruvate = 5-O-(1-carboxyvinyl)-3-phosphoshikimate + phosphate [RHEA:21256]
Step 7 of 7: chorismate synthase (EC 4.2.3.5). Genes: aroC (HNQ58_001112, A0A7W8DDM8)
  5-O-(1-carboxyvinyl)-3-phosphoshikimate = chorismate + phosphate [RHEA:21020]
